MapMan bin: RNA biosynthesis > RNA polymerase II-dependent transcription > transcription initiation > TFIIh basal transcription factor complex > core module > component TFB4
Species: Chenopodium quinoa
Database: MapMan bin assignment (PLAZA 5.0)
Identifier: 15.3.3.5.1.6
Parent bin: RNA biosynthesis > RNA polymerase II-dependent transcription > transcription initiation > TFIIh basal transcription factor complex > core module

Genes assigned to this bin (2):
- AUR62019050
- AUR62027890
